L-cysteine biosynthesis in Peptoniphilus harei ACS-146-V-Sch2b

Class: Amino-acid biosynthesis. Proteins placed by automatic annotation (unreviewed entries).

Sub-pathway: L-cysteine from L-serine
Step 1 of 2: serine O-acetyltransferase (EC 2.3.1.30). Genes: HMPREF9286_1463 (E4KY54)
  L-serine + acetyl-CoA = O-acetyl-L-serine + CoA [RHEA:24560]
Step 2 of 2: cysteine synthase (EC 2.5.1.47). Genes: cysK (HMPREF9286_1462, E4KY53)
  O-acetyl-L-serine + hydrogen sulfide = L-cysteine + acetate [RHEA:14829]
